Xylan Metabolism in Streptomyces glaucescens GLA O
Subsystem of EMBL GEMs Streptomyces glaucescens GLA O, a genome-scale metabolic model of Streptomyces glaucescens GLA O. It holds 6 reactions and 4 genes.
The model file names no subsystems; reactions are grouped by the subsystem or pathway that their identifiers have in BiGG, VMH, KEGG or MetaCyc, so a group may be only a fragment of its pathway.

1. Alpha-glucuronidase, de-branching xylan (GLCURS1)
   H2O + Xylan (4 backbone units, 1 glcur side chain) <=> D-Glucuronate + Xylotetraose  (cytosol)
   Genes: WP_043504841.1

2. Exo-xylosidase (XYLOS1)
   3 H2O + Xylotetraose <=> 4 D-Xylose  (cytosol)
   Genes: WP_043503373.1 or WP_043504492.1

3. Exo-xylosidase (XYLOS2)
   2 H2O + Xylotriose <=> 3 D-Xylose  (cytosol)
   Genes: WP_043503373.1 or WP_043504492.1

4. Exo-xylosidase (XYLOS3)
   H2O + Xylobiose <=> 2 D-Xylose  (cytosol)
   Genes: WP_043503373.1 or WP_043504492.1

5. Xylanase (endo-acting) (extracellular) (XYL2e)
   H2O + Xylan (12 backbone units, 3 glcur side chain) => Xylan (4 backbone units, 1 glcur side chain) + Xylan (8 backbone units, 2 glcur side chain)  (extracellular space)
   Genes: WP_043503383.1

6. Xylanase (endo-acting) (extracellular) (XYLe)
   H2O + Xylan (8 backbone units, 2 glcur side chain) => 2 Xylan (4 backbone units, 1 glcur side chain)  (extracellular space)
   Genes: WP_043503383.1

Genes: WP_043504841.1, WP_043503383.1, WP_043503373.1, WP_043504492.1